Pathway: Base excision repair - Leptidea sinapis (Wood White)
KEGG pathway lsin03410
Organism: Leptidea sinapis (Wood White) (Eukaryotes > Animals > Insects > Lepidoptera)
Derived from the reference map by orthology, which does not show that the pathway is active here.
Class: Genetic Information Processing > Replication and repair

Genes:
Ogg1 (126967502): N-glycosylase/DNA lyase [K03660; EC 3.2.2.-, 4.2.99.18]
Smug (126967465): single-strand selective monofunctional uracil DNA glycosylase [K10800; EC 3.2.2.-]
PNKP (126977392): uncharacterized protein F21D5.5 isoform X1 [K08073; EC 3.1.3.32, 2.7.1.78]
gkt (126973497): probable tyrosyl-DNA phosphodiesterase isoform X1 [K10862; EC 3.1.4.-]
126971650: DNA polymerase beta-like [K02330; EC 2.7.7.7, 4.2.99.-]
126970318: poly [ADP-ribose] polymerase [K24070; EC 2.4.2.30]
126970326: poly [ADP-ribose] polymerase-like isoform X1 [K24070; EC 2.4.2.30]
Parg (126968684): poly(ADP-ribose) glycohydrolase-like isoform X1 [K07759; EC 3.2.1.143]
Aptx (126972505): LOW QUALITY PROTEIN: aprataxin [K10863; EC 3.6.1.70, 3.6.1.71, 3.6.1.72]
XRCC1 (126964503): DNA repair protein XRCC1 isoform X1 [K10803]
tam (126970791): DNA polymerase subunit gamma-1, mitochondrial [K02332; EC 2.7.7.7]
DNApol-gamma35 (126966941): uncharacterized protein LOC126966941 [K02333]
DNAlig3 (126965629): DNA ligase 3 isoform X1 [K10776; EC 6.5.1.1]
PolD1 (126966477): DNA polymerase delta catalytic subunit [K02327; EC 2.7.7.7]
PolD2 (126970160): DNA polymerase delta subunit 2 [K02328]
126966855: DNA polymerase delta subunit 3-like [K03504]
DNApol-epsilon255 (126964852): DNA polymerase epsilon catalytic subunit 1 isoform X1 [K02324; EC 2.7.7.7]
DNApol-epsilon58 (126968387): DNA polymerase epsilon subunit 2 [K02325; EC 2.7.7.7]
Chrac-14 (126976206): DNA polymerase epsilon subunit 3 [K02326; EC 2.7.7.7]
PolE4 (126977077): DNA polymerase epsilon subunit 4 [K03506; EC 2.7.7.7]
Pcna (126970362): proliferating cell nuclear antigen [K04802]
Gnf1 (126979380): replication factor C subunit 1 [K10754]
126971125: replication factor C subunit 4 isoform X1 [K10755]
RfC4 (126978228): replication factor C subunit 2 [K10755]
RfC38 (126975221): replication factor C subunit 3 [K10756]
RfC3 (126975973): replication factor C subunit 5 [K10756]
Fen1 (126969756): flap endonuclease 1 [K04799; EC 3.1.-.-]
DNAlig1 (126969790): DNA ligase 1 [K10747; EC 6.5.1.1, 6.5.1.6, 6.5.1.7]
